One subsystem of EMBL GEMs Albidovulum xiamenense CGMCC 1 10789, a genome-scale metabolic model of Albidovulum xiamenense CGMCC 1 10789: 3 reactions and 2 genes.
The model file names no subsystems; reactions are grouped by the subsystem or pathway that their identifiers have in BiGG, VMH, KEGG or MetaCyc, so a group may be only a fragment of its pathway.

1. B-ketoacyl synthetase (octadecanoate), EC 2.3.1.41
   Acetyl-CoA + 23 H+ + 8 Malonyl-CoA + 16 NADPH => 8 CO2 + 9 CoA + 7 H2O + 16 NADP+ + Octadecanoate (n-C18:0)  (cytosol)
   Genes: WP_092498652.1 and WP_092499248.1

2. B-ketoacyl synthetase (n-C18:1)
   Acetyl-CoA + 22 H+ + 8 Malonyl-CoA + 15 NADPH => 8 CO2 + 9 CoA + 7 H2O + 15 NADP+ + Octadecenoate (n-C18:1)  (cytosol)
   Genes: WP_092498652.1 and WP_092499248.1

3. B-ketoacyl synthetase (n-C16:1)
   Acetyl-CoA + 19 H+ + 7 Malonyl-CoA + 13 NADPH => 7 CO2 + 8 CoA + 6 H2O + Hexadecenoate (n-C16:1) + 13 NADP+  (cytosol)
   Genes: WP_092498652.1 and WP_092499248.1

Subsystem: Fatty acid synthesis